Arginine biosynthesis in Flammeovirga MY04

Genome GCF_001682195.2 (Bacteroidota); 10 of 12 orthologous groups present.

- ArgB, N-acetylglutamate kinase (COG0548; EC 2.7.2.8): MY04_RS10245 (WP_066209359.1, 260 aa)
  N-acetyl-L-glutamate + ATP = N-acetyl-L-glutamyl 5-phosphate + ADP
- ArgC, N-acetyl-gamma-glutamylphosphate reductase (COG0002; EC 1.2.1.38): MY04_RS10260 (WP_066209368.1, 329 aa)
  N-acetyl-L-glutamate 5-semialdehyde + phosphate + NADP(+) = N-acetyl-L-glutamyl 5-phosphate + NADPH + H(+)
- ArgD, Acetylornithine aminotransferase (COG0160; EC 2.6.1.11): MY04_RS07470 (WP_205960502.1, 424 aa)
  N(2)-acetyl-L-ornithine + 2-oxoglutarate = N-acetyl-L-glutamate 5-semialdehyde + L-glutamate
- ArgD, Acetylornithine aminotransferase (COG4992; EC 2.6.1.11;EC 2.6.1.17): MY04_RS02260 (WP_066205713.1, 413 aa), MY04_RS10255 (WP_066209365.1, 379 aa), MY04_RS12995 (WP_066210184.1, 409 aa), MY04_RS22800 (WP_066214681.1, 413 aa)
  N(2)-acetyl-L-ornithine + 2-oxoglutarate = N-acetyl-L-glutamate 5-semialdehyde + L-glutamate; N-succinyl-(2S,6S)-2,6-diaminopimelate + 2-oxoglutarate = (S)-2-succinylamino-6-oxoheptanedioate + L-glutamate
- ArgE, Acetylornithine deacetylase (COG0624; EC 3.5.1.16): MY04_RS00395 (WP_066204700.1, 483 aa), MY04_RS02100 (WP_066205630.1, 454 aa), MY04_RS07455 (WP_066208213.1, 408 aa), MY04_RS10240 (WP_066209357.1, 358 aa)
  N(2)-acetyl-L-ornithine + H2O = L-ornithine + acetate
- CarA, Carbamoylphosphate synthase small subunit (COG0505; EC 6.3.5.5): MY04_RS18465 (WP_066212114.1, 365 aa)
  hydrogencarbonate + L-glutamine + 2 ATP + H2O = carbamoyl phosphate + L-glutamate + 2 ADP + phosphate + 2 H(+)
- CarB, Carbamoylphosphate synthase large subunit (COG0458; EC 6.3.5.5): MY04_RS08360 (WP_066208557.1, 938 aa)
  hydrogencarbonate + L-glutamine + 2 ATP + H2O = carbamoyl phosphate + L-glutamate + 2 ADP + phosphate + 2 H(+)
- ArgF, Ornithine carbamoyltransferase (COG0078; EC 2.1.3.3): MY04_RS10250 (WP_066209362.1, 318 aa)
  carbamoyl phosphate + L-ornithine = L-citrulline + phosphate + H(+)
- ArgG, Argininosuccinate synthase (COG0137; EC 6.3.4.5): MY04_RS10265 (WP_066209370.1, 403 aa)
  L-citrulline + L-aspartate + ATP = 2-(N(omega)-L-arginino)succinate + AMP + diphosphate + H(+)
- ArgH, Argininosuccinate lyase (COG0165; EC 4.3.2.1): MY04_RS10235 (WP_066209355.1, 429 aa)
  2-(N(omega)-L-arginino)succinate = fumarate + L-arginine
Not found in this genome: ArgA (COG1246), ArgJ (COG1364)
